Chorismate biosynthesis in Novosphingobium malaysiense

Class: Metabolic intermediate biosynthesis. Proteins placed by automatic annotation (unreviewed entries).

Sub-pathway: chorismate from D-erythrose 4-phosphate and phosphoenolpyruvate
Step 2 of 7: 3-dehydroquinate synthase (EC 4.2.3.4). Genes: aroB (LK12_11305, A0A0B1ZQ94)
  7-phospho-2-dehydro-3-deoxy-D-arabino-heptonate = 3-dehydroquinate + phosphate [RHEA:21968]
Step 3 of 7: 3-dehydroquinate dehydratase (EC 4.2.1.10). Genes: aroQ (LK12_13570, A0A0B1ZRA7)
  3-dehydroquinate = 3-dehydroshikimate + H2O [RHEA:21096]
Step 4 of 7: shikimate dehydrogenase (NADP(+)) (EC 1.1.1.25). Genes: aroE (LK12_21260, A0A0B1ZGW1)
  shikimate + NADP(+) = 3-dehydroshikimate + NADPH + H(+) [RHEA:17737]
Step 5 of 7: shikimate kinase (EC 2.7.1.71). Genes: aroK (LK12_11300, A0A0B1ZQE3)
  shikimate + ATP = 3-phosphoshikimate + ADP + H(+) [RHEA:13121]
Step 6 of 7: 3-phosphoshikimate 1-carboxyvinyltransferase (EC 2.5.1.19). Genes: aroA (LK12_08965, A0A0B1ZMU5)
  3-phosphoshikimate + phosphoenolpyruvate = 5-O-(1-carboxyvinyl)-3-phosphoshikimate + phosphate [RHEA:21256]
Step 7 of 7: chorismate synthase (EC 4.2.3.5). Genes: aroC (LK12_06670, A0A0B1ZMU9)
  5-O-(1-carboxyvinyl)-3-phosphoshikimate = chorismate + phosphate [RHEA:21020]
